Valine, leucine and isoleucine degradation in Flavobacterium gelidilacus DSM 15343
Subsystem of EMBL GEMs Flavobacterium gelidilacus DSM 15343, a genome-scale metabolic model of Flavobacterium gelidilacus DSM 15343. It holds 4 reactions and 2 genes.
The model file names no subsystems; reactions are grouped by the subsystem or pathway that their identifiers have in BiGG, VMH, KEGG or MetaCyc, so a group may be only a fragment of its pathway.

- H2O + 2-Methylprop-2-enoyl-CoA => (S)-3-Hydroxyisobutyryl-CoA in the cytosol. 3-hydroxyacyl-CoA dehydratase (3-hydroxyisobutyryl-CoA) (mitochondria) (EC 4.2.1.17), no gene assigned.
- H2O + Trans-2-Methylbut-2-enoyl-CoA <=> (S)-3-Hydroxy-2-methylbutyryl-CoA in the cytosol. 2 Methylprop 2 enoyl CoA  2 Methylbut 2 enoyl CoA (EC 4.2.1.17), no gene assigned.
- NAD+ + (S)-3-Hydroxy-2-methylbutyryl-CoA <=> H+ + NADH + 2-Methyl-3-acetoacetyl-CoA in the cytosol. 3 hydroxyacyl CoA dehydrogenase  2 Methylacetoacetyl CoA (EC 1.1.1.35), encoded by WP_026716451.1.
- CoA + 2-Methyl-3-acetoacetyl-CoA => Acetyl-CoA + Propanoyl-CoA in the cytosol. 2-Methylacetyl-CoA thiolase (EC 2.3.1.9), encoded by WP_026716452.1.